Multi-process regulation > circadian clock system > morning element regulation > activation factor (LWD)
Tripterygium wilfordii, MapMan bin assignment (PLAZA 5.0)

Identifier: 27.1.5.1
Parent bin: Multi-process regulation > circadian clock system > morning element regulation

Genes assigned to this bin (2):
- TWI34G1897
- TWI32G0051
